L-phenylalanine biosynthesis in Aliivibrio salmonicida LFI1238

Class: Amino-acid biosynthesis. Proteins placed by automatic annotation (unreviewed entries).

Sub-pathway: phenylpyruvate from prephenate
Step 1 of 1: prephenate dehydratase (EC 4.2.1.51); chorismate mutase (EC 5.4.99.5). Genes: pheA (VSAL_I0661, B6EGD1)
  prephenate + H(+) = 3-phenylpyruvate + CO2 + H2O [RHEA:21648]
  chorismate = prephenate [RHEA:13897]
